Isomerases: intramolecular oxidoreductases (EC 5.3) in the metabolic network rhea_NEUCR of Neurospora crassa (strain ATCC 24698 / 74-OR23-1A / CBS 708.71 / DSM 1257 / FGSC 987)

- phosphoribosylanthranilate isomerase: 1-(2-carboxyphenylamino)-1-deoxy-D-ribulose 5-phosphate <=> N-(5-phospho-beta-D-ribosyl)anthranilate [generic compartment 1]. Genes: trp-1. EC 5.3.1.24
- 1-(5-phosphoribosyl)-5-[(5-phosphoribosylamino)methylideneamino]imidazole-4-carboxamide isomerase: 1-(5-phospho-beta-D-ribosyl)-5-[(5-phospho-beta-D-ribosylamino)methylideneamino]imidazole-4-carboxamide <=> 5-[(5-phospho-1-deoxy-D-ribulos-1-ylimino)methylamino]-1-(5-phospho-beta-D-ribosyl)imidazole-4-carboxamide [generic compartment 1]. Genes: his-7. EC 5.3.1.16
- S-methyl-5-thioribose-1-phosphate isomerase: 5-(methylsulfanyl)-alpha-D-ribose 1-phosphate <=> 5-(methylsulfanyl)-D-ribulose 1-phosphate [generic compartment 1]. Genes: NCU02226. EC 5.3.1.23
- glucose-6-phosphate isomerase: alpha-D-glucose 6-phosphate <=> beta-D-fructose 6-phosphate [generic compartment 1]. Genes: gpi-1. EC 5.3.1.9
- triose-phosphate isomerase: D-glyceraldehyde 3-phosphate <=> dihydroxyacetone phosphate [generic compartment 1]. Genes: NCU07550. EC 5.3.1.1
- mannose-6-phosphate isomerase: beta-D-fructose 6-phosphate <=> alpha-D-mannose 6-phosphate [generic compartment 1]. Genes: NCU07165. EC 5.3.1.8
